One subsystem of EMBL GEMs Amycolatopsis xylanica CPCC 202699, a genome-scale metabolic model of Amycolatopsis xylanica CPCC 202699: 13 reactions and 7 genes.
The model file names no subsystems; reactions are grouped by the subsystem or pathway that their identifiers have in BiGG, VMH, KEGG or MetaCyc, so a group may be only a fragment of its pathway.

1. FASm220
   3 H+ + (S)-Methylmalonyl-CoA + 2 NADPH + Arachidic acid => CO2 + CoA + H2O + 2 NADP+ + Methyl behenic acid  (cytosol)
   Genes: WP_091285696.1

2. FASm240
   3 H+ + (S)-Methylmalonyl-CoA + 2 NADPH + Methyl behenic acid => CO2 + CoA + H2O + 2 NADP+ + Dimethyl lignoceric acid  (cytosol)
   Genes: WP_091285696.1

3. FASm260
   3 H+ + (S)-Methylmalonyl-CoA + 2 NADPH + Dimethyl lignoceric acid => CO2 + CoA + H2O + 2 NADP+ + Tri-methyl hexacosanoate  (cytosol)
   Genes: WP_091285696.1

4. FASm280
   3 H+ + (S)-Methylmalonyl-CoA + 2 NADPH + Tri-methyl hexacosanoate => CO2 + CoA + H2O + 2 NADP+ + Tetra-methyl octacosanoate  (cytosol)
   Genes: WP_091285696.1

5. PDIMAS
   2 H+ + 2 Tetra-methyl octacosanoate + Phthiocerol A => 2 H2O + Phthiocerol dimycocerosate A (Mtb)  (cytosol)
   Genes: WP_091294371.1

6. GGLUCT2
   5 L Glutamyl L alanine => L-Alanine + 5-Oxoproline  (cytosol)

7. ARACHTA
   Acyl carrier protein + Arachidyl coenzyme A <=> CoA + Eicosanoyl-ACP (n-C20:0)  (cytosol)

8. PREPTHS
   14 H+ + 2 Malonyl-CoA + 2 (S)-Methylmalonyl-CoA + 10 NADPH + Eicosanoyl-ACP (n-C20:0) => 2 CO2 + 4 CoA + 5 H2O + 10 NADP+ + Phthiocerol precursor bound ACP  (cytosol)
   Genes: WP_091285696.1 and WP_091285698.1 and WP_091287920.1 and WP_091294372.1 and WP_091298112.1

9. PREPHACPH
   H2O + Phthiocerol precursor bound ACP => Acyl carrier protein + H+ + Phthiocerol precursor  (cytosol)
   Genes: WP_091294749.1

10. PREPTTA
   Acyl carrier protein + Phthiocerol precursor bound coenzyme A <=> CoA + Phthiocerol precursor bound ACP  (cytosol)

11. FACOALPREPH
   ATP + CoA + Phthiocerol precursor => AMP + Diphosphate + Phthiocerol precursor bound coenzyme A  (cytosol)
   Genes: WP_091294371.1

12. PHTHDLS
   H+ + Phthiocerol precursor => CO2 + Phthiodolone  (cytosol)

13. PHTHS
   S-Adenosyl-L-methionine + NADPH + Phthiodolone => S-Adenosyl-L-homocysteine + NADP+ + Phthiocerol A  (cytosol)

Genes: WP_091294371.1, WP_091285696.1, WP_091294749.1, WP_091285698.1, WP_091287920.1, WP_091294372.1, WP_091298112.1

Subsystem: Membrane Metabolism